One subsystem of 83262.18 (emmamglass/ProbioticsAndWomensHealth), a genome-scale metabolic model of Mycobacteroides immunogenum: 14 reactions and 19 genes.
The model file names no subsystems; reactions are grouped by the subsystem or pathway that their identifiers have in BiGG, VMH, KEGG or MetaCyc, so a group may be only a fragment of its pathway.
Identifiers like miz:BAB75_14240 are KEGG genes, often of other species, which seem to stand in for this genome's matching genes.

1. Ctp:Alpha-D-Glucose-1-Phosphate Cytidylyltransferase, EC 2.7.7.33
   CTP + Glucose-1-phosphate <=> CDP-glucose + PPi  (cytosol)
   Genes: miz:BAB75_14240

2. D-Glucoside glucohydrolase, EC 3.2.1.21
   D-Glucoside + H2O <=> D-Glucose + ROH  (cytosol)
   Genes: miz:BAB75_17090 or mfol:DXT68_14260

3. Alpha,Alpha-Trehalase (Vacuolar), EC 3.2.1.28
   TRHL + H2O <=> 2 D-Glucose  (cytosol)
   Genes: msv:Mesil_0668

4. Cellobiose Glucohydrolase, EC 3.2.1.21
   CELB + H2O <=> 2 beta-D-Glucose  (cytosol)
   Genes: miz:BAB75_17090 or mfol:DXT68_14260

5. Udpglucose:D-Glucose-6-Phosphate 1-Alpha-D-Glucosyltransferase, Nucleus, EC 2.4.1.15
   UDP-glucose + 6-O-phosphonato-alpha-D-glucopyranose <=> Trehalose 6-phosphate + UDP  (cytosol)
   Genes: miz:BAB75_23740

6. R06228, EC 3.1.3.12
   H2O + Trehalose 6-phosphate <=> Phosphate + TRHL  (cytosol)
   Genes: miz:BAB75_03510 or nfa:NFA_4460 or cmq:B840_10780

7. maltose glucohydrolase, EC 3.2.1.20
   Maltose + H2O <=> 2 ALPHA-D-GLUCOSE  (cytosol)
   Genes: dco:SAMEA4475696_1400 or miz:BAB75_08510

8. R06088, EC 3.2.1.20, 3.2.1.26, 3.2.1.48
   H2O + Sucrose <=> FRUCTOSE + ALPHA-D-GLUCOSE  (cytosol)
   Genes: dco:SAMEA4475696_1400 or miz:BAB75_08510

9. Hexokinase, EC 2.7.1.1, 2.7.1.4
   ATP + FRUCTOSE <=> ADP + H+ + 6-O-phosphonato-beta-D-fructofuranose  (cytosol)
   Genes: micg:GJV80_01630 or miz:BAB75_02315

10. Udp-Glucose:D-Fructose-6-Phosphate 2-Alpha-D-Glucosyltransferase, EC 2.4.1.14
   UDP-glucose + 6-O-phosphonato-beta-D-fructofuranose <=> 6-Phosphosucrose + UDP  (cytosol)
   Genes: efv:CHH26_13865

11. 1,4-alpha-D-Glucan:orthophosphate alpha-D-glucosyltransferase, EC 2.4.1.1
   Amylose + Glucose-1-phosphate <=> Starch + Phosphate  (cytosol)
   Genes: mick:B1A86_00005805 or miz:BAB75_10025 or miz:BAB75_07940

12. beta-D-Glucose 1-phosphate 1,6-phosphomutase, EC 5.4.2.6
   beta-D-Glucose 1-phosphate <=> beta-D-Glucose 6-phosphate  (cytosol)
   Genes: lrs:PX52LOC_02318

13. UDP glucuronic epimerase, EC 5.1.3.6
   UDPglucuronate <=> UDPgalacturonate  (cytosol)
   Genes: deo:CAY53_10930

14. Adenosine Diphosphate Glucose Pyrophosphorylase, EC 2.7.7.27
   ATP + Glucose-1-phosphate => ADPglucose + PPi  (cytosol)
   Genes: miz:BAB75_07275

Genes: miz:BAB75_14240, miz:BAB75_17090, mfol:DXT68_14260, miz:BAB75_23740, dco:SAMEA4475696_1400, miz:BAB75_08510, msv:Mesil_0668, mick:B1A86_00005805, miz:BAB75_10025, miz:BAB75_07940, micg:GJV80_01630, miz:BAB75_02315, miz:BAB75_03510, nfa:NFA_4460, cmq:B840_10780, lrs:PX52LOC_02318, deo:CAY53_10930, miz:BAB75_07275, efv:CHH26_13865

Subsystem: Starch and sucrose metabolism